Pathway: Base excision repair - Borrelia chilensis
KEGG pathway bchi03410
Organism: Borrelia chilensis (Prokaryotes > Bacteria > Spirochaetota > Borreliella)
The steps and any description are KEGG's general ones. This genome's genes are matched to them by orthology.
Class: Genetic Information Processing > Replication and repair

[Genes]
- OY14_03735: endonuclease III [K10773; EC 3.2.2.-, 4.2.99.18]
- OY14_00255: uracil-DNA glycosylase [K03648; EC 3.2.2.27]
- OY14_02095: 3-methyladenine DNA glycosylase [K03652; EC 3.2.2.21]
- OY14_00065: hypothetical protein [K21929; EC 3.2.2.27]
- OY14_02630: exodeoxyribonuclease III [K01142; EC 3.1.11.2]
- OY14_02710: DNA polymerase I [K02335; EC 2.7.7.7]
- OY14_01255: single-stranded DNA exonuclease [K07462; EC 3.1.-.-]
- ligA (OY14_02730): NAD-dependent DNA ligase LigA [K01972; EC 6.5.1.2]
